# Flagellar assembly - Tenacibaculum maritimum
KEGG pathway tmar02040
Organism: Tenacibaculum maritimum (Prokaryotes > Bacteria > Bacteroidota > Tenacibaculum)
Genes are placed on KEGG's reference pathway by orthology. The organism may not use every step.
Class: Cellular Processes > Cell motility

Genes
MARIT_1208: putative flagellar motor protein MotB [K02557]
MARIT_0403: Flagellar motor/Chemotaxis (MotB)-related lipoprotein precursor [K02557]
rpoD (MARIT_0575): RNA polymerase sigma-70 factor RpoD [K03086]
MARIT_0393: RNA polymerase sigma-54 factor [K03092]
